Organism: Paracellulophaga baltica. Proteins placed by automatic annotation (unreviewed entries).

Member: D-alanine--D-alanine ligase (EC 6.3.2.4). Genes: ddl (SAMN04487992_11356, A0A1G7KMW1)
  2 D-alanine + ATP = D-alanyl-D-alanine + ADP + phosphate + H(+) [RHEA:11224]
Member: UDP-N-acetylmuramate dehydrogenase (EC 1.3.1.98). Genes: murB (SAMN04487992_11331, A0A1G7KL65)
  UDP-N-acetyl-alpha-D-muramate + NADP(+) = UDP-N-acetyl-3-O-(1-carboxyvinyl)-alpha-D-glucosamine + NADPH + H(+) [RHEA:12248]
Member: glutamate racemase (EC 5.1.1.3). Genes: murI (SAMN04487992_101145, A0A1G7CU97)
  L-glutamate = D-glutamate [RHEA:12813]
Member: UDP-N-acetylmuramoyl-L-alanine--D-glutamate ligase (EC 6.3.2.9). Genes: murD (SAMN04487992_10167, A0A1G7CRX0)
  UDP-N-acetyl-alpha-D-muramoyl-L-alanine + D-glutamate + ATP = UDP-N-acetyl-alpha-D-muramoyl-L-alanyl-D-glutamate + ADP + phosphate + H(+) [RHEA:16429]
Member: UDP-N-acetylglucosamine 1-carboxyvinyltransferase (EC 2.5.1.7). Genes: murA (SAMN04487992_108229, A0A1G7J6I3)
  phosphoenolpyruvate + UDP-N-acetyl-alpha-D-glucosamine = UDP-N-acetyl-3-O-(1-carboxyvinyl)-alpha-D-glucosamine + phosphate [RHEA:18681]
Member: UDP-N-acetylmuramate--L-alanine ligase (EC 6.3.2.8). Genes: murC (SAMN04487992_10164, A0A1G7CPR6)
  UDP-N-acetyl-alpha-D-muramate + L-alanine + ATP = UDP-N-acetyl-alpha-D-muramoyl-L-alanine + ADP + phosphate + H(+) [RHEA:23372]
Member: UDP-N-acetylmuramoyl-L-alanyl-D-glutamate--2,6-diaminopimelate ligase (EC 6.3.2.13). Genes: murE (SAMN04487992_10169, A0A1G7CQF6)
  UDP-N-acetyl-alpha-D-muramoyl-L-alanyl-D-glutamate + meso-2,6-diaminopimelate + ATP = UDP-N-acetyl-alpha-D-muramoyl-L-alanyl-gamma-D-glutamyl-meso-2,6-diaminopimelate + ADP + phosphate + H(+) [RHEA:23676]
Member: UDP-N-acetylmuramoyl-tripeptide--D-alanyl-D-alanine ligase (EC 6.3.2.10). Genes: murF (SAMN04487992_102478, A0A1G7ESU9)
  D-alanyl-D-alanine + UDP-N-acetyl-alpha-D-muramoyl-L-alanyl-gamma-D-glutamyl-meso-2,6-diaminopimelate + ATP = UDP-N-acetyl-alpha-D-muramoyl-L-alanyl-gamma-D-glutamyl-meso-2,6-diaminopimeloyl-D-alanyl-D-alanine + ADP + phosphate + H(+) [RHEA:28374]
Member: phospho-N-acetylmuramoyl-pentapeptide-transferase (EC 2.7.8.13). Genes: mraY (SAMN04487992_10168, A0A1G7CQC5)
  UDP-N-acetyl-alpha-D-muramoyl-L-alanyl-gamma-D-glutamyl-meso-2,6-diaminopimeloyl-D-alanyl-D-alanine + di-trans,octa-cis-undecaprenyl phosphate = di-trans,octa-cis-undecaprenyl diphospho-N-acetyl-alpha-D-muramoyl-L-alanyl-D-glutamyl-meso-2,6-diaminopimeloyl-D-alanyl-D-alanine + UMP [RHEA:28386]
Member: undecaprenyldiphospho-muramoylpentapeptide beta-N-acetylglucosaminyltransferase (EC 2.4.1.227). Genes: murG (SAMN04487992_10165, A0A1G7CPW0)
  di-trans,octa-cis-undecaprenyl diphospho-N-acetyl-alpha-D-muramoyl-L-alanyl-D-glutamyl-meso-2,6-diaminopimeloyl-D-alanyl-D-alanine + UDP-N-acetyl-alpha-D-glucosamine = di-trans,octa-cis-undecaprenyl diphospho-[N-acetyl-alpha-D-glucosaminyl-(1->4)]-N-acetyl-alpha-D-muramoyl-L-alanyl-D-glutamyl-meso-2,6-diaminopimeloyl-D-alanyl-D-alanine + UDP + H(+) [RHEA:31227]

Pathway: peptidoglycan biosynthesis (cell wall biogenesis) in Paracellulophaga baltica.
